Organism: Allium sativum
Source: MapMan bin assignment (PLAZA 5.0)

Genes assigned to this bin (4):
Asa5G01654, Asa0G03849, Asa7G00391, Asa7G00390

MapMan bin: Protein modification > acetylation > NatA N-terminal acetylase complex > catalytic component NAA10
Identifier: 18.2.1.1
Parent bin: Protein modification > acetylation > NatA N-terminal acetylase complex
